Organism: Marininema halotolerans. Proteins placed by automatic annotation (unreviewed entries).

Sub-pathway: (S)-malate from fumarate
Step 1 of 1: fumarate hydratase (EC 4.2.1.2). Genes: fumC (SAMN05444972_11628, A0A1I6UG90)
  (S)-malate = fumarate + H2O [RHEA:12460]

Sub-pathway: isocitrate from oxaloacetate
Step 1 of 2: citrate synthase (unknown stereospecificity) (EC 2.3.3.16); citrate (Si)-synthase (EC 2.3.3.1). Genes: SAMN05444972_105220 (A0A1I6RNK1), SAMN05444972_106123 (A0A1I6S3J9)
  oxaloacetate + acetyl-CoA + H2O = citrate + CoA + H(+) [RHEA:16845]
Step 2 of 2: aconitate hydratase (EC 4.2.1.3); 2-methylisocitrate dehydratase (EC 4.2.1.99). Genes: SAMN05444972_10520 (A0A1I6RDS8)
  citrate = D-threo-isocitrate [RHEA:10336]
  (2S,3R)-3-hydroxybutane-1,2,3-tricarboxylate = 2-methyl-cis-aconitate + H2O [RHEA:17941]

Sub-pathway: succinate from succinyl-CoA (ligase route)
Step 1 of 1: succinate--CoA ligase (ADP-forming) (EC 6.2.1.5); succinate--CoA ligase (GDP-forming) (EC 6.2.1.4). Genes: sucC (SAMN05444972_103291, A0A1I6QPL6), sucD (SAMN05444972_103292, A0A1I6QPW3)
  succinate + ATP + CoA = succinyl-CoA + ADP + phosphate [RHEA:17661]
  GTP + succinate + CoA = succinyl-CoA + GDP + phosphate [RHEA:22120]

Pathway: tricarboxylic acid cycle (carbohydrate metabolism) in Marininema halotolerans.
